Organism: Rattus rattus
Source: Rat Genome Database Pathway Ontology annotations
Evidence codes: ISO sequence orthology

Genes annotated directly (2):
- Ldlr (low density lipoprotein receptor): ISO PMID:12969990
- Lmna (lamin A/C): ISO PMID:15205220

Pathway: atherosclerosis pathway
A pathway leading to the thickening of medium and large arteries. While lipoprotein related pathways are of interest, monogenic conditions such as those linked to mutations in the laminin gene may also provide clues regarding atherosclerosis pathways.
Identifier: PW:0000518
Parent terms: is a arterial occlusive disease pathway
